Organism: Capsicum annuum
Source: MapMan bin assignment (PLAZA 5.0)

Activation factor (2):
CAN.G1525.3 CAN.G473.122

Repression factor (2):
CAN.G282.50 CAN.G619.8

Repression factor (1):
CAN.G1007.13

MapMan bin: Multi-process regulation > circadian clock system > morning element regulation
Identifier: 27.1.5
Parent bin: Multi-process regulation > circadian clock system
Child terms with annotated genes: Multi-process regulation > circadian clock system > morning element regulation > activation factor (TCP20) (2); Multi-process regulation > circadian clock system > morning element regulation > repression factor (CHE) (2); Multi-process regulation > circadian clock system > morning element regulation > repression factor (TZP) (1)
